Galactose metabolism in Arenicella xantha

Class: Carbohydrate metabolism. Proteins placed by automatic annotation (unreviewed entries).

Member: UDP-glucose 4-epimerase (EC 5.1.3.2). Genes: DFR28_105230 (A0A395JGM5)
  UDP-alpha-D-glucose = UDP-alpha-D-galactose [RHEA:22168]
